Prephenate biosynthesis in Candidatus Kinetoplastidibacterium galati TCC219

Class: Metabolic intermediate biosynthesis. Proteins placed by automatic annotation (unreviewed entries).

Sub-pathway: prephenate from chorismate
Step 1 of 1: chorismate mutase (EC 5.4.99.5); prephenate dehydratase (EC 4.2.1.51). Genes: ST1E_0772 (M1LU99)
  chorismate = prephenate [RHEA:13897]
  prephenate + H(+) = 3-phenylpyruvate + CO2 + H2O [RHEA:21648]
